MapMan bin: Cell wall organisation > hemicellulose > xyloglucan > biosynthesis
Species: Acer truncatum
Database: MapMan bin assignment (PLAZA 5.0)
Identifier: 21.2.1.1
Parent bin: Cell wall organisation > hemicellulose > xyloglucan
Child terms with annotated genes: Cell wall organisation > hemicellulose > xyloglucan > biosynthesis > 1,4-beta-glucan synthase (CSLC) (4); Cell wall organisation > hemicellulose > xyloglucan > biosynthesis > 1,6-alpha-xylosyltransferase (XXT) (3); Cell wall organisation > hemicellulose > xyloglucan > biosynthesis > 1,2-beta-galactosyltransferase (MUR3) (1); Cell wall organisation > hemicellulose > xyloglucan > biosynthesis > 1,2-alpha-fucosyltransferase (FUT) (2); Cell wall organisation > hemicellulose > xyloglucan > biosynthesis > galactosyltransferase (XLT2) (1)

Cell wall organisation > hemicellulose > xyloglucan > biosynthesis > 1,4-beta-glucan synthase (CSLC) (4):
Atru.chr6.2168, Atru.chr13.881, Atru.chr6.1451, Atru.chr7.2612

Cell wall organisation > hemicellulose > xyloglucan > biosynthesis > 1,6-alpha-xylosyltransferase (XXT) (3):
Atru.chr4.2838 Atru.chr5.1179 Atru.chr9.339

Cell wall organisation > hemicellulose > xyloglucan > biosynthesis > 1,2-beta-galactosyltransferase (MUR3) (1):
- Atru.chr5.1867

Cell wall organisation > hemicellulose > xyloglucan > biosynthesis > 1,2-alpha-fucosyltransferase (FUT) (2):
- Atru.chr11.1607
- Atru.chr11.1739

Cell wall organisation > hemicellulose > xyloglucan > biosynthesis > galactosyltransferase (XLT2) (1):
Atru.chr1.611
